A KEGG organism pathway
Organism: Gigantopelta aegis (peltospirid snail) (Eukaryotes > Animals > other Protostomes > Mollusks)
The steps and any description are KEGG's general ones. This genome's genes are matched to them by orthology.

## Reaction sequence 1 (genes listed for only part of it)
1. trans,trans-Farnesyl diphosphate => Presqualene diphosphate. 2 trans,trans-Farnesyl diphosphate <=> Diphosphate + Presqualene diphosphate (R00702, EC 2.5.1.21). Catalysed by farnesyl-diphosphate farnesyltransferase: 121377538.
2. Presqualene diphosphate => Squalene. Presqualene diphosphate + NADPH + H+ <=> Diphosphate + Squalene + NADP+ (R02872, EC 2.5.1.21). Catalysed by farnesyl-diphosphate farnesyltransferase: 121377538.
3. Squalene => (S)-2,3-Epoxysqualene. Squalene + Oxygen + [Reduced NADPH---hemoprotein reductase] <=> (S)-2,3-Epoxysqualene + [Oxidized NADPH---hemoprotein reductase] + H2O (R02874, EC 1.14.14.17). Catalysed by squalene monooxygenase: 121375040, 121391435.
4. (S)-2,3-Epoxysqualene <=> Lanosterol (R03199, EC 5.4.99.7). Catalysed by lanosterol synthase: 121380915.
5. Lanosterol => 4,4-Dimethyl-5alpha-cholesta-8,14,24-trien-3beta-ol. Lanosterol + 3 [Reduced NADPH---hemoprotein reductase] + 3 Oxygen <=> 4,4-Dimethyl-5alpha-cholesta-8,14,24-trien-3beta-ol + Formate + 3 [Oxidized NADPH---hemoprotein reductase] + 4 H2O (R05640, EC 1.14.14.154). Catalysed by sterol 14alpha-demethylase: 121381676.
6. 4,4-Dimethyl-5alpha-cholesta-8,14,24-trien-3beta-ol => 14-Demethyllanosterol. 14-Demethyllanosterol + NADP+ <=> 4,4-Dimethyl-5alpha-cholesta-8,14,24-trien-3beta-ol + NADPH + H+ (R05639, EC 1.3.1.70). Catalysed by Delta14-sterol reductase (lamin-B receptor): 121371501, 121371502, 121371503.
7. 14-Demethyllanosterol => 4alpha-Methylzymosterol-4-carboxylate. 14-Demethyllanosterol + 6 Ferrocytochrome b5 + 3 Oxygen + 6 H+ <=> 4alpha-Methylzymosterol-4-carboxylate + 6 Ferricytochrome b5 + 4 H2O (R07509, EC 1.14.18.9). Catalysed by methylsterol monooxygenase: 121385219, 121385537.
8. 4alpha-Methylzymosterol-4-carboxylate => 3-Keto-4-methylzymosterol. 4alpha-Methylzymosterol-4-carboxylate + NADP+ <=> 3-Keto-4-methylzymosterol + NADPH + H+ + CO2 (R07494, EC 1.1.1.170). Catalysed by sterol-4alpha-carboxylate 3-dehydrogenase (decarboxylating): 121376237.
9. 3-Keto-4-methylzymosterol => 4alpha-Methylzymosterol. 3-Keto-4-methylzymosterol + NADPH + H+ <=> 4alpha-Methylzymosterol + NADP+ (R07495, EC 1.1.1.270). Catalysed by 17beta-estradiol 17-dehydrogenase / 3beta-hydroxysteroid 3-dehydrogenase: 121381187.
10. 4alpha-Methylzymosterol => 4alpha-Carboxy-5alpha-cholesta-8,24-dien-3beta-ol. 4alpha-Methylzymosterol + 6 Ferrocytochrome b5 + 3 Oxygen + 6 H+ <=> 4alpha-Carboxy-5alpha-cholesta-8,24-dien-3beta-ol + 6 Ferricytochrome b5 + 4 H2O (R12403, EC 1.14.18.9). Catalysed by methylsterol monooxygenase: 121385219, 121385537.
11. 4alpha-Carboxy-5alpha-cholesta-8,24-dien-3beta-ol => Zymosterone. 4alpha-Carboxy-5alpha-cholesta-8,24-dien-3beta-ol + NADP+ <=> Zymosterone + NADPH + H+ + CO2 (R12404, EC 1.1.1.170). Catalysed by sterol-4alpha-carboxylate 3-dehydrogenase (decarboxylating): 121376237.
12. Zymosterone => Zymosterol. Zymosterone + NADPH + H+ <=> Zymosterol + NADP+ (R12405, EC 1.1.1.270). Catalysed by 17beta-estradiol 17-dehydrogenase / 3beta-hydroxysteroid 3-dehydrogenase: 121381187.
13. Zymosterol <=> 5alpha-Cholest-8-en-3beta-ol. Zymosterol + NADPH + H+ <=> 5alpha-Cholest-8-en-3beta-ol + NADP+ (R07498, EC 1.3.1.72). Catalysed by Delta24-sterol reductase: 121375292.
14. 5alpha-Cholest-8-en-3beta-ol => Lathosterol. Reaction R03353. No gene is listed for this step.
15. Lathosterol => 7-Dehydrocholesterol. Lathosterol + 2 Ferrocytochrome b5 + Oxygen + 2 H+ <=> 7-Dehydrocholesterol + 2 Ferricytochrome b5 + 2 H2O (R07215, EC 1.14.19.20). Catalysed by Delta7-sterol 5-desaturase: 121386508.
16. 7-Dehydrocholesterol => Cholesterol. Cholesterol + NAD+ <=> 7-Dehydrocholesterol + NADH + H+ (R01451, EC 1.3.1.21). Catalysed by 7-dehydrocholesterol reductase: 121374337. Alternatively: Cholesterol + NADP+ <=> 7-Dehydrocholesterol + NADPH + H+ (R01456, EC 1.3.1.21). Catalysed by 7-dehydrocholesterol reductase: 121374337.

## Further reactions
- Obtusifoliol => 4alpha-Methyl-5alpha-ergosta-8,14,24(28)-trien-3beta-ol. Obtusifoliol + 3 [Reduced NADPH---hemoprotein reductase] + 3 Oxygen <=> 4alpha-Methyl-5alpha-ergosta-8,14,24(28)-trien-3beta-ol + Formate + 3 [Oxidized NADPH---hemoprotein reductase] + 4 H2O (R05731, EC 1.14.14.154). Catalysed by sterol 14alpha-demethylase: 121381676.
- Delta7-Avenasterol => 5-Dehydroavenasterol. Delta7-Avenasterol + 2 Ferrocytochrome b5 + Oxygen + 2 H+ <=> 5-Dehydroavenasterol + 2 Ferricytochrome b5 + 2 H2O (R07486, EC 1.14.19.20). Catalysed by Delta7-sterol 5-desaturase: 121386508.
- 5-Dehydroavenasterol <=> Isofucosterol (R07487, EC 1.3.1.21). Catalysed by 7-dehydrocholesterol reductase: 121374337.
- Isofucosterol => beta-Sitosterol. Isofucosterol + NADPH + H+ <=> beta-Sitosterol + NADP+ (R07488, EC 1.3.1.-). Catalysed by Delta24-sterol reductase: 121375292.
- Episterol => 5-Dehydroepisterol. Episterol + 2 Ferrocytochrome b5 + Oxygen + 2 H+ <=> 5-Dehydroepisterol + 2 Ferricytochrome b5 + 2 H2O (R07491, EC 1.14.19.20). Catalysed by Delta7-sterol 5-desaturase: 121386508.
- 5-Dehydroepisterol <=> 24-Methylenecholesterol (R07492, EC 1.3.1.21). Catalysed by 7-dehydrocholesterol reductase: 121374337.
- 24-Methylenecholesterol => Campesterol. 24-Methylenecholesterol + NADPH + H+ <=> Campesterol + NADP+ (R07493, EC 1.3.1.-). Catalysed by Delta24-sterol reductase: 121375292.
- Calcidiol => Calcitriol. Calcidiol + 2 Reduced adrenal ferredoxin + 2 H+ + Oxygen <=> Calcitriol + Oxidized adrenal ferredoxin + H2O (R03610, EC 1.14.15.18). Catalysed by calcidiol 1-monooxygenase (25-hydroxyvitamin D3 1alpha-hydroxylase): 121389521.
- Episterol => 5,7,24(28)-Ergostatrienol. Episterol + 2 Ferrocytochrome b5 + Oxygen + 2 H+ <=> 5,7,24(28)-Ergostatrienol + 2 Ferricytochrome b5 + 2 H2O (R07505). Catalysed by Delta7-sterol 5-desaturase: 121386508.
- 24-Methylenecholesterol => 24-epi-Campesterol. 24-Methylenecholesterol + NADPH + H+ <=> 24-epi-Campesterol + NADP+ (R11096, EC 1.3.1.-). Catalysed by Delta24-sterol reductase: 121375292.
- Lanosterol <=> 24,25-Dihydrolanosterol. Lanosterol + NADPH + H+ <=> 24,25-Dihydrolanosterol + NADP+ (R03689, EC 1.3.1.72). Catalysed by Delta24-sterol reductase: 121375292.
- Lanosterol => 4,4-Dimethyl-5alpha-cholesta-8,14,24-trien-3beta-ol. Lanosterol + 6 Reduced ferredoxin + 6 H+ + 3 Oxygen <=> 4,4-Dimethyl-5alpha-cholesta-8,14,24-trien-3beta-ol + Formate + 6 Oxidized ferredoxin + 4 H2O (R12323, EC 1.14.15.36). Catalysed by sterol 14alpha-demethylase: 121381676.
- 14-Demethyllanosterol <=> 4,4-Dimethyl-5alpha-cholesta-8-en-3beta-ol. 14-Demethyllanosterol + NADPH + H+ <=> 4,4-Dimethyl-5alpha-cholesta-8-en-3beta-ol + NADP+ (R07499, EC 1.3.1.72). Catalysed by Delta24-sterol reductase: 121375292.
- 7-Dehydrodesmosterol <=> 7-Dehydrocholesterol. 7-Dehydrodesmosterol + NADPH + H+ <=> 7-Dehydrocholesterol + NADP+ (R07507, EC 1.3.1.72). Catalysed by Delta24-sterol reductase: 121375292.
- Lathosterol <=> 5alpha-Cholesta-7,24-dien-3beta-ol. Lathosterol + NADP+ <=> 5alpha-Cholesta-7,24-dien-3beta-ol + NADPH + H+ (R05703, EC 1.3.1.72). Catalysed by Delta24-sterol reductase: 121375292.
- Cholesterol <=> Desmosterol. Cholesterol + NADP+ <=> Desmosterol + H+ + NADPH (R01457, EC 1.3.1.72). Catalysed by Delta24-sterol reductase: 121375292.
- Cholesterol <=> Cholesterol ester. Acyl-CoA + Cholesterol <=> CoA + Cholesterol ester (R01461, EC 2.3.1.26). Catalysed by sterol O-acyltransferase: 121380781.
- Cholesterol ester => Cholesterol. Cholesterol ester + H2O <=> Cholesterol + Fatty acid (R01462, EC 3.1.1.13). Catalysed by lysosomal acid lipase/cholesteryl ester hydrolase: 121379782, 121380003; bile salt-stimulated lipase: 121383470, 121384765.
- Calcidiol => Secalciferol. Calcidiol + 2 Reduced adrenal ferredoxin + 2 H+ + Oxygen <=> Secalciferol + 2 Oxidized adrenal ferredoxin + H2O (R09516, EC 1.14.15.16). Catalysed by vitamin D3 24-hydroxylase: 121366250, 121373112.
- Calcitriol => Calcitetrol. Calcitriol + 2 Reduced adrenal ferredoxin + 2 H+ + Oxygen <=> Calcitetrol + 2 Oxidized adrenal ferredoxin + H2O (R09515, EC 1.14.15.16). Catalysed by vitamin D3 24-hydroxylase: 121366250, 121373112.

## Compounds on the reference map, across all species
Cholesterol; trans,trans-Farnesyl diphosphate; Squalene; (S)-2,3-Epoxysqualene; 7-Dehydrocholesterol; Lathosterol; Calcidiol; Calcitriol; Ergosterol; Lanosterol; beta-Sitosterol; Campesterol; Desmosterol; Cycloartenol; Obtusifoliol; Cycloeucalenol; Cholesterol ester; Presqualene diphosphate; 5alpha-Cholest-8-en-3beta-ol; Fecosterol; 4alpha-Methylzymosterol; 7-Dehydrodesmosterol; 14-Demethyllanosterol; 24,25-Dihydrolanosterol; Zymosterol; 5alpha-Cholesta-7,24-dien-3beta-ol; Ergosta-5,7,22,24(28)-tetraen-3beta-ol; Vitamin D2; Stigmasterol; Vitamin D3; Secalciferol; Brassicasterol; Isofucosterol; 24-Methylidenecycloartanol; 4,4-Dimethyl-5alpha-cholesta-8,14,24-trien-3beta-ol; 4alpha-Methyl-5alpha-ergosta-8,14,24(28)-trien-3beta-ol; 24-Methylenelophenol; 24-Ethylidenelophenol; 4alpha-Methylfecosterol; Episterol; 5-Dehydroepisterol; 24-Methylenecholesterol; Delta7-Avenasterol; 5-Dehydroavenasterol; 4alpha-Methylzymosterol-4-carboxylate; 3-Keto-4-methylzymosterol; 4,4-Dimethyl-5alpha-cholesta-8-en-3beta-ol; Calcitetrol; 24-epi-Campesterol; 4alpha-Carboxy-5alpha-cholesta-8,24-dien-3beta-ol; 3beta-Hydroxy-4beta,14alpha-dimethyl-9beta,19-cyclo-5alpha-ergost-24(24(1))-en-4alpha-carboxylate; 3beta-Hydroxyergosta-7,24(24(1))-dien-4alpha-carboxylate; 4alpha-Carboxy-stigmasta-7,24(24(1))-dien-3beta-ol; Cycloeucalenone; Episterone; Avenastenone; Zymosterone

The pathway described above: Steroid biosynthesis - Gigantopelta aegis (peltospirid snail)
KEGG pathway gae00100
Class: Metabolism > Lipid metabolism

## Related pathways
- Terpenoid backbone biosynthesis
